A KEGG organism pathway
Organism: Rhinichthys klamathensis goyatoka (western speckled dace) (Eukaryotes > Animals > Fishes > Cypriniformes)
Derived from the reference map by orthology, which does not show that the pathway is active here.

Reaction sequence 1:
1. Acetyl-[acyl-carrier protein] + Malonyl-[acyl-carrier protein] => Acetoacetyl-[acp]. Acetyl-[acyl-carrier protein] + Malonyl-[acyl-carrier protein] <=> Acetoacetyl-[acp] + CO2 + Acyl-carrier protein (R04355, EC 2.3.1.179, 2.3.1.85). Catalysed by fatty acid synthase, animal type: fasn (130105432); 3-oxoacyl-[acyl-carrier-protein] synthase II: oxsm (130078539).
2. Acetoacetyl-[acp] <=> (3R)-3-Hydroxybutanoyl-[acyl-carrier protein]. (3R)-3-Hydroxybutanoyl-[acyl-carrier protein] + NADP+ <=> Acetoacetyl-[acp] + NADPH + H+ (R04533, EC 2.3.1.85, 1.1.1.-). Catalysed by fatty acid synthase, animal type: fasn; carbonyl reductase 4 / 3-oxoacyl-[acyl-carrier protein] reductase beta subunit: cbr4 (130091768).
3. (3R)-3-Hydroxybutanoyl-[acyl-carrier protein] <=> But-2-enoyl-[acyl-carrier protein]. (3R)-3-Hydroxybutanoyl-[acyl-carrier protein] <=> But-2-enoyl-[acyl-carrier protein] + H2O (R04428, EC 2.3.1.85, 4.2.1.-). Catalysed by fatty acid synthase, animal type: fasn; 3-hydroxyacyl-thioester dehydratase, animal type: 130077327.
4. But-2-enoyl-[acyl-carrier protein] <=> Butyryl-[acp]. Butyryl-[acp] + NADP+ <=> But-2-enoyl-[acyl-carrier protein] + NADPH + H+ (R04430, EC 2.3.1.85, 1.3.1.-). Catalysed by fatty acid synthase, animal type: fasn; mitochondrial enoyl-[acyl-carrier protein] reductase / trans-2-enoyl-CoA reductase: 130090195, mecr (130096584).
5. Butyryl-[acp] + Malonyl-[acyl-carrier protein] => 3-Oxohexanoyl-[acp]. Butyryl-[acp] + Malonyl-[acyl-carrier protein] <=> 3-Oxohexanoyl-[acp] + CO2 + Acyl-carrier protein (R04952, EC 2.3.1.179, 2.3.1.85). Catalysed by fatty acid synthase, animal type: fasn; 3-oxoacyl-[acyl-carrier-protein] synthase II: oxsm.
6. 3-Oxohexanoyl-[acp] <=> (3R)-3-Hydroxyhexanoyl-[acyl-carrier protein]. (3R)-3-Hydroxyhexanoyl-[acyl-carrier protein] + NADP+ <=> 3-Oxohexanoyl-[acp] + NADPH + H+ (R04953, EC 2.3.1.85, 1.1.1.-). Catalysed by fatty acid synthase, animal type: fasn; carbonyl reductase 4 / 3-oxoacyl-[acyl-carrier protein] reductase beta subunit: cbr4.
7. (3R)-3-Hydroxyhexanoyl-[acyl-carrier protein] <=> trans-Hex-2-enoyl-[acp]. (3R)-3-Hydroxyhexanoyl-[acyl-carrier protein] <=> trans-Hex-2-enoyl-[acp] + H2O (R04954, EC 2.3.1.85, 4.2.1.-). Catalysed by fatty acid synthase, animal type: fasn; 3-hydroxyacyl-thioester dehydratase, animal type: 130077327.
8. trans-Hex-2-enoyl-[acp] <=> Hexanoyl-[acp]. Hexanoyl-[acp] + NADP+ <=> trans-Hex-2-enoyl-[acp] + NADPH + H+ (R04956, EC 2.3.1.85, 1.3.1.-). Catalysed by fatty acid synthase, animal type: fasn; mitochondrial enoyl-[acyl-carrier protein] reductase / trans-2-enoyl-CoA reductase: 130090195, mecr.
9. Hexanoyl-[acp] + Malonyl-[acyl-carrier protein] => 3-Oxooctanoyl-[acp]. Hexanoyl-[acp] + Malonyl-[acyl-carrier protein] <=> 3-Oxooctanoyl-[acp] + CO2 + Acyl-carrier protein (R04957, EC 2.3.1.179, 2.3.1.85). Catalysed by fatty acid synthase, animal type: fasn; 3-oxoacyl-[acyl-carrier-protein] synthase II: oxsm.
10. 3-Oxooctanoyl-[acp] <=> (3R)-3-Hydroxyoctanoyl-[acyl-carrier protein]. (3R)-3-Hydroxyoctanoyl-[acyl-carrier protein] + NADP+ <=> 3-Oxooctanoyl-[acp] + NADPH + H+ (R04536, EC 2.3.1.85, 1.1.1.-). Catalysed by fatty acid synthase, animal type: fasn; carbonyl reductase 4 / 3-oxoacyl-[acyl-carrier protein] reductase beta subunit: cbr4.
11. (3R)-3-Hydroxyoctanoyl-[acyl-carrier protein] <=> trans-Oct-2-enoyl-[acp]. (3R)-3-Hydroxyoctanoyl-[acyl-carrier protein] <=> trans-Oct-2-enoyl-[acp] + H2O (R04537, EC 2.3.1.85, 4.2.1.-). Catalysed by fatty acid synthase, animal type: fasn; 3-hydroxyacyl-thioester dehydratase, animal type: 130077327.
12. trans-Oct-2-enoyl-[acp] <=> Octanoyl-[acp]. Octanoyl-[acp] + NADP+ <=> trans-Oct-2-enoyl-[acp] + NADPH + H+ (R04959, EC 2.3.1.85, 1.3.1.-). Catalysed by fatty acid synthase, animal type: fasn; mitochondrial enoyl-[acyl-carrier protein] reductase / trans-2-enoyl-CoA reductase: 130090195, mecr.
13. Octanoyl-[acp] + Malonyl-[acyl-carrier protein] => 3-Oxodecanoyl-[acp]. Octanoyl-[acp] + Malonyl-[acyl-carrier protein] <=> 3-Oxodecanoyl-[acp] + CO2 + Acyl-carrier protein (R04960, EC 2.3.1.179, 2.3.1.85). Catalysed by fatty acid synthase, animal type: fasn; 3-oxoacyl-[acyl-carrier-protein] synthase II: oxsm.
14. 3-Oxodecanoyl-[acp] <=> (3R)-3-Hydroxydecanoyl-[acyl-carrier protein]. (3R)-3-Hydroxydecanoyl-[acyl-carrier protein] + NADP+ <=> 3-Oxodecanoyl-[acp] + NADPH (R04534, EC 2.3.1.85, 1.1.1.-). Catalysed by fatty acid synthase, animal type: fasn; carbonyl reductase 4 / 3-oxoacyl-[acyl-carrier protein] reductase beta subunit: cbr4.
15. (3R)-3-Hydroxydecanoyl-[acyl-carrier protein] <=> trans-Dec-2-enoyl-[acp]. (3R)-3-Hydroxydecanoyl-[acyl-carrier protein] <=> trans-Dec-2-enoyl-[acp] + H2O (R04535, EC 2.3.1.85, 4.2.1.-). Catalysed by fatty acid synthase, animal type: fasn; 3-hydroxyacyl-thioester dehydratase, animal type: 130077327.
16. trans-Dec-2-enoyl-[acp] <=> Decanoyl-[acp]. Decanoyl-[acp] + NADP+ <=> trans-Dec-2-enoyl-[acp] + NADPH + H+ (R04962, EC 2.3.1.85, 1.3.1.-). Catalysed by fatty acid synthase, animal type: fasn; mitochondrial enoyl-[acyl-carrier protein] reductase / trans-2-enoyl-CoA reductase: 130090195, mecr.
17. Decanoyl-[acp] + Malonyl-[acyl-carrier protein] => 3-Oxododecanoyl-[acp]. Decanoyl-[acp] + Malonyl-[acyl-carrier protein] <=> 3-Oxododecanoyl-[acp] + CO2 + Acyl-carrier protein (R04963, EC 2.3.1.179, 2.3.1.85). Catalysed by fatty acid synthase, animal type: fasn; 3-oxoacyl-[acyl-carrier-protein] synthase II: oxsm.
18. 3-Oxododecanoyl-[acp] <=> (3R)-3-Hydroxydodecanoyl-[acyl-carrier protein]. (3R)-3-Hydroxydodecanoyl-[acyl-carrier protein] + NADP+ <=> 3-Oxododecanoyl-[acp] + NADPH + H+ (R04964, EC 2.3.1.85, 1.1.1.-). Catalysed by fatty acid synthase, animal type: fasn; carbonyl reductase 4 / 3-oxoacyl-[acyl-carrier protein] reductase beta subunit: cbr4.
19. (3R)-3-Hydroxydodecanoyl-[acyl-carrier protein] <=> trans-Dodec-2-enoyl-[acp]. (3R)-3-Hydroxydodecanoyl-[acyl-carrier protein] <=> trans-Dodec-2-enoyl-[acp] + H2O (R04965, EC 2.3.1.85, 4.2.1.-). Catalysed by fatty acid synthase, animal type: fasn; 3-hydroxyacyl-thioester dehydratase, animal type: 130077327.
20. trans-Dodec-2-enoyl-[acp] <=> Dodecanoyl-[acyl-carrier protein]. Dodecanoyl-[acyl-carrier protein] + NADP+ <=> trans-Dodec-2-enoyl-[acp] + NADPH + H+ (R04725, EC 2.3.1.85, 1.3.1.-). Catalysed by fatty acid synthase, animal type: fasn; mitochondrial enoyl-[acyl-carrier protein] reductase / trans-2-enoyl-CoA reductase: 130090195, mecr.
21. Dodecanoyl-[acyl-carrier protein] + Malonyl-[acyl-carrier protein] => 3-Oxotetradecanoyl-[acp]. Dodecanoyl-[acyl-carrier protein] + Malonyl-[acyl-carrier protein] <=> 3-Oxotetradecanoyl-[acp] + CO2 + Acyl-carrier protein (R04726, EC 2.3.1.179, 2.3.1.85). Catalysed by fatty acid synthase, animal type: fasn; 3-oxoacyl-[acyl-carrier-protein] synthase II: oxsm.
22. 3-Oxotetradecanoyl-[acp] <=> (3R)-3-Hydroxytetradecanoyl-[acyl-carrier protein]. (3R)-3-Hydroxytetradecanoyl-[acyl-carrier protein] + NADP+ <=> 3-Oxotetradecanoyl-[acp] + NADPH + H+ (R04566, EC 2.3.1.85, 1.1.1.-). Catalysed by fatty acid synthase, animal type: fasn; carbonyl reductase 4 / 3-oxoacyl-[acyl-carrier protein] reductase beta subunit: cbr4.
23. (3R)-3-Hydroxytetradecanoyl-[acyl-carrier protein] <=> trans-Tetradec-2-enoyl-[acp]. (3R)-3-Hydroxytetradecanoyl-[acyl-carrier protein] <=> trans-Tetradec-2-enoyl-[acp] + H2O (R04568, EC 2.3.1.85, 4.2.1.-). Catalysed by fatty acid synthase, animal type: fasn; 3-hydroxyacyl-thioester dehydratase, animal type: 130077327.
24. trans-Tetradec-2-enoyl-[acp] <=> Tetradecanoyl-[acp]. Tetradecanoyl-[acp] + NADP+ <=> trans-Tetradec-2-enoyl-[acp] + NADPH + H+ (R04967, EC 2.3.1.85, 1.3.1.-). Catalysed by fatty acid synthase, animal type: fasn; mitochondrial enoyl-[acyl-carrier protein] reductase / trans-2-enoyl-CoA reductase: 130090195, mecr.
25. Tetradecanoyl-[acp] + Malonyl-[acyl-carrier protein] => 3-Oxohexadecanoyl-[acp]. Tetradecanoyl-[acp] + Malonyl-[acyl-carrier protein] <=> 3-Oxohexadecanoyl-[acp] + CO2 + Acyl-carrier protein (R04968, EC 2.3.1.179, 2.3.1.85). Catalysed by fatty acid synthase, animal type: fasn; 3-oxoacyl-[acyl-carrier-protein] synthase II: oxsm.
26. 3-Oxohexadecanoyl-[acp] <=> (3R)-3-Hydroxypalmitoyl-[acyl-carrier protein]. (3R)-3-Hydroxypalmitoyl-[acyl-carrier protein] + NADP+ <=> 3-Oxohexadecanoyl-[acp] + NADPH + H+ (R04543, EC 2.3.1.85, 1.1.1.-). Catalysed by fatty acid synthase, animal type: fasn; carbonyl reductase 4 / 3-oxoacyl-[acyl-carrier protein] reductase beta subunit: cbr4.
27. (3R)-3-Hydroxypalmitoyl-[acyl-carrier protein] <=> trans-Hexadec-2-enoyl-[acp]. (3R)-3-Hydroxypalmitoyl-[acyl-carrier protein] <=> trans-Hexadec-2-enoyl-[acp] + H2O (R04544, EC 2.3.1.85, 4.2.1.-). Catalysed by fatty acid synthase, animal type: fasn; 3-hydroxyacyl-thioester dehydratase, animal type: 130077327.
28. trans-Hexadec-2-enoyl-[acp] <=> Hexadecanoyl-[acp]. Hexadecanoyl-[acp] + NADP+ <=> trans-Hexadec-2-enoyl-[acp] + NADPH + H+ (R04970, EC 2.3.1.85, 1.3.1.-). Catalysed by fatty acid synthase, animal type: fasn; mitochondrial enoyl-[acyl-carrier protein] reductase / trans-2-enoyl-CoA reductase: 130090195, mecr.

Reaction sequence 2:
1. Acetyl-CoA <=> Malonyl-CoA. ATP + Acetyl-CoA + HCO3- <=> ADP + Orthophosphate + Malonyl-CoA (R00742, EC 6.4.1.2). Catalysed by acetyl-CoA carboxylase / biotin carboxylase 2: acacb (130097143).
2. Malonyl-CoA => Malonyl-[acyl-carrier protein]. Malonyl-CoA + Acyl-carrier protein <=> CoA + Malonyl-[acyl-carrier protein] (R01626, EC 2.3.1.39, 2.3.1.85). Catalysed by [acyl-carrier-protein] S-malonyltransferase: mcat (130072267); fatty acid synthase, animal type: fasn.
3. From the substrate of step 1: Acetyl-CoA => Acetyl-[acyl-carrier protein]. Acetyl-CoA + Acyl-carrier protein <=> CoA + Acetyl-[acyl-carrier protein] (R01624, EC 2.3.1.85). Catalysed by fatty acid synthase, animal type: fasn.
4. Acetyl-[acyl-carrier protein] + Malonyl-[acyl-carrier protein] => Acetoacetyl-[acp]. Reaction R04355 (fasn, oxsm), as in step 1 of reaction sequence 1.

Further reactions:
Hexadecanoic acid => Palmitoyl-CoA. ATP + Hexadecanoic acid + CoA <=> AMP + Palmitoyl-CoA + Diphosphate (R01280, EC 6.2.1.3). Catalysed by long-chain-fatty-acid---CoA ligase: acsl3a (130073160), acsl5 (130102767), acsl4a (130075590), acsl4b (130091879), acsl3b (130087258), acsl6 (130079529), acsl1b (130072074), acsl2 (130082085), acsl1a (130089479); long-chain-fatty-acid---CoA ligase: acsbg2 (130086167), acsbg1 (130099314), 130072314.
Acyl-[acyl-carrier protein] + Malonyl-[acyl-carrier protein] => 3-Oxoacyl-[acyl-carrier protein]. Acyl-[acyl-carrier protein] + Malonyl-[acyl-carrier protein] <=> 3-Oxoacyl-[acyl-carrier protein] + CO2 + Acyl-carrier protein (R02768, EC 2.3.1.179). Catalysed by 3-oxoacyl-[acyl-carrier-protein] synthase II: oxsm.
3-Oxoacyl-[acyl-carrier protein] <=> (3R)-3-Hydroxyacyl-[acyl-carrier protein]. (3R)-3-Hydroxyacyl-[acyl-carrier protein] + NADP+ <=> 3-Oxoacyl-[acyl-carrier protein] + NADPH + H+ (R02767, EC 1.1.1.-). Catalysed by carbonyl reductase 4 / 3-oxoacyl-[acyl-carrier protein] reductase beta subunit: cbr4.
(3R)-3-Hydroxyacyl-[acyl-carrier protein] <=> trans-2,3-Dehydroacyl-[acyl-carrier protein]. (3R)-3-Hydroxyacyl-[acyl-carrier protein] <=> trans-2,3-Dehydroacyl-[acyl-carrier protein] + H2O (R10208, EC 4.2.1.-). Catalysed by 3-hydroxyacyl-thioester dehydratase, animal type: 130077327.
trans-2,3-Dehydroacyl-[acyl-carrier protein] <=> Acyl-[acyl-carrier protein]. Acyl-[acyl-carrier protein] + NADP+ <=> trans-2,3-Dehydroacyl-[acyl-carrier protein] + NADPH + H+ (R01404, EC 1.3.1.-). Catalysed by fatty acid synthase, animal type: fasn; mitochondrial enoyl-[acyl-carrier protein] reductase / trans-2-enoyl-CoA reductase: 130090195, mecr.
Hexadecanoyl-[acp] + Malonyl-[acyl-carrier protein] => 3-Oxostearoyl-[acp]. Hexadecanoyl-[acp] + Malonyl-[acyl-carrier protein] <=> 3-Oxostearoyl-[acp] + Acyl-carrier protein + CO2 (R07762, EC 2.3.1.179). Catalysed by 3-oxoacyl-[acyl-carrier-protein] synthase II: oxsm.
Octanoyl-[acp] => Octanoic acid. Octanoyl-[acp] + H2O <=> Acyl-carrier protein + Octanoic acid (R08157, EC 3.1.2.21). Catalysed by medium-chain acyl-[acyl-carrier-protein] hydrolase: olah (130097357).
Decanoyl-[acp] => Decanoic acid. Decanoyl-[acp] + H2O <=> Acyl-carrier protein + Decanoic acid (R08158, EC 3.1.2.21). Catalysed by medium-chain acyl-[acyl-carrier-protein] hydrolase: olah.
Dodecanoyl-[acyl-carrier protein] => Dodecanoic acid. Dodecanoyl-[acyl-carrier protein] + H2O <=> Acyl-carrier protein + Dodecanoic acid (R04014, EC 3.1.2.21). Catalysed by medium-chain acyl-[acyl-carrier-protein] hydrolase: olah.
Tetradecanoyl-[acp] => Tetradecanoic acid. Tetradecanoyl-[acp] + H2O <=> Acyl-carrier protein + Tetradecanoic acid (R08159, EC 3.1.2.14). Catalysed by fatty acid synthase, animal type: fasn.
Hexadecanoyl-[acp] => Hexadecanoic acid. Hexadecanoyl-[acp] + H2O <=> Acyl-carrier protein + Hexadecanoic acid (R01706, EC 2.3.1.85). Catalysed by fatty acid synthase, animal type: fasn.
Malonyl-CoA + Acetyl-CoA => Long-chain fatty acid. Acetyl-CoA + n Malonyl-CoA + 2n NADPH + 2n H+ <=> Long-chain fatty acid + n CO2 + 2n NADP+ + (n+1) CoA + n H2O (R05188, EC 2.3.1.85). Catalysed by fatty acid synthase, animal type: fasn.
Long-chain fatty acid => Long-chain acyl-CoA. ATP + Long-chain fatty acid + CoA <=> AMP + Diphosphate + Long-chain acyl-CoA (R00390, EC 6.2.1.3). Catalysed by long-chain-fatty-acid---CoA ligase: acsl3a, acsl5, acsl4a, acsl4b, acsl3b, acsl6, acsl1b, acsl2, acsl1a; long-chain-fatty-acid---CoA ligase: acsbg2, acsbg1, 130072314.
Long-chain acyl-[acyl-carrier protein] => Long-chain fatty acid. Long-chain acyl-[acyl-carrier protein] + H2O <=> Acyl-carrier protein + Long-chain fatty acid (R12329, EC 3.1.2.21). Catalysed by medium-chain acyl-[acyl-carrier-protein] hydrolase: olah.

Other genes on the map:
hsd17b8 (130102356): estradiol 17-beta-dehydrogenase 8 [K13370; EC 1.1.1.62, 1.1.1.239]

Compounds on the reference map, across all species:
Acetyl-CoA; Malonyl-CoA; Palmitoyl-CoA; Acyl-[acyl-carrier protein]; Acyl-carrier protein; Hexadecanoic acid; Malonate; Long-chain fatty acid; 3-Oxoacyl-[acyl-carrier protein]; trans-2,3-Dehydroacyl-[acyl-carrier protein]; (9Z)-Octadecenoic acid; Oleoyl-[acyl-carrier protein]; Malonyl-[acyl-carrier protein]; (3R)-3-Hydroxyacyl-[acyl-carrier protein]; Octadecanoic acid; Decanoic acid; Dodecanoic acid; Long-chain acyl-CoA; Acetyl-[acyl-carrier protein]; Octadecanoyl-[acyl-carrier protein]; cis-Dec-3-enoyl-[acp]; But-2-enoyl-[acyl-carrier protein]; (3R)-3-Hydroxybutanoyl-[acyl-carrier protein]; (3R)-3-Hydroxydecanoyl-[acyl-carrier protein]; (3R)-3-Hydroxyoctanoyl-[acyl-carrier protein]; (3R)-3-Hydroxypalmitoyl-[acyl-carrier protein]; (3R)-3-Hydroxytetradecanoyl-[acyl-carrier protein]; Dodecanoyl-[acyl-carrier protein]; Acetoacetyl-[acp]; Butyryl-[acp]; 3-Oxohexanoyl-[acp]; (3R)-3-Hydroxyhexanoyl-[acyl-carrier protein]; trans-Hex-2-enoyl-[acp]; Hexanoyl-[acp]; 3-Oxooctanoyl-[acp]; trans-Oct-2-enoyl-[acp]; Octanoyl-[acp]; 3-Oxodecanoyl-[acp]; trans-Dec-2-enoyl-[acp]; Decanoyl-[acp]; 3-Oxododecanoyl-[acp]; (3R)-3-Hydroxydodecanoyl-[acyl-carrier protein]; trans-Dodec-2-enoyl-[acp]; 3-Oxotetradecanoyl-[acp]; trans-Tetradec-2-enoyl-[acp]; Tetradecanoyl-[acp]; 3-Oxohexadecanoyl-[acp]; trans-Hexadec-2-enoyl-[acp]; Hexadecanoyl-[acp]; Octanoic acid; Tetradecanoic acid; (9Z)-Hexadecenoic acid; 3-Oxostearoyl-[acp]; (3R)-3-Hydroxyoctadecanoyl-[acyl-carrier protein]; (2E)-Octadecenoyl-[acp]; Hexadecenoyl-[acyl-carrier protein]; Long-chain acyl-[acyl-carrier protein]; n-7 Unsaturated acyl-[acyl-carrier protein]

The pathway described above: Fatty acid biosynthesis - Rhinichthys klamathensis goyatoka (western speckled dace)
KEGG pathway rkg00061
Class: Metabolism > Lipid metabolism

Modules complete in this genome:
beta-Oxidation, acyl-CoA synthesis (M00086)
Fatty acid biosynthesis, elongation (M00083)

Related pathways:
Citrate cycle (TCA cycle); Fatty acid elongation; Fatty acid degradation; beta-Alanine metabolism; Glycerolipid metabolism; Glycerophospholipid metabolism; Pyruvate metabolism; Lipoic acid metabolism
